3,4-dihydroxybenzoate biosynthesis in Paractinoplanes abujensis

Class: Aromatic compound metabolism. Proteins placed by automatic annotation (unreviewed entries).

Sub-pathway: 3,4-dihydroxybenzoate from 3-dehydroquinate
Step 2 of 2: 3-dehydroshikimate dehydratase (EC 4.2.1.118). Genes: BKA14_001165 (A0A7W7CM04)
  3-dehydroshikimate = 3,4-dihydroxybenzoate + H2O [RHEA:24848]
